formate to trimethylamine N-oxide electron transfer

Organism: Shewanella oneidensis MR-1
Source: SONE211586Cyc 22.5 (computationally predicted pathway/genome database)

Identifier: PWY0-1355
Pathway class: Anaerobic Respiration; Electron Transfer Chains
Evidence: computational

Reaction steps:
1. a menaquinone + 2 H+ [in] + formate [out] => a menaquinol + H+ [out] + CO2 [out] (EC 1.1.5.6; FORMATEDEHYDROG-RXN)
   enzyme: nitrate-inducible formate dehydrogenase molybdopterin-binding subunit FdnG, encoded by fdnG (SO_0101); located in periplasm
   enzyme: formate dehydrogenase molybdopterin-binding subunit FdhA, encoded by fdhA (SO_4509); located in periplasm
   enzyme: nitrate-inducible formate dehydrogenase iron-sulfur subunit FdnH, encoded by fdnH (SO_0102)
   enzyme: formate dehydrogenase FeS subunit FdhB, encoded by fdhB (SO_4510); located in inner membrane
   enzyme: nitrate-inducible formate dehydrogenase cytochrome b subunit FdnI, encoded by fdnI (SO_0103); located in inner membrane
   enzyme: formate dehydrogenase cytochrome b subunit FdhC, encoded by fdhC (SO_4511); located in inner membrane
   enzyme: Fnr-inducilble formate dehydrogenase molybdopterin-binding subunit FdhA, encoded by fdhA (SO_4513); located in periplasm
   enzyme: Fnr-inducible formate dehydrogenase FeS subunit FdhB, encoded by fdhB (SO_4514); located in inner membrane
   enzyme: Fnr-inducible formate dehydrogenase cytochrome b subunit FdhC, encoded by fdhC (SO_4515); located in inner membrane
2. trimethylamine N-oxide [out] + H+ [out] + a menaquinol => H2O [out] + trimethylamine [out] + a menaquinone (EC 1.7.2.3; RXN0-5264)
   enzyme: trimethylamine-N-oxide reductase TorA, encoded by torA (SO_1232); located in periplasm

Genes (7): fdnG, fdhA, fdnH, fdhB, fdnI, fdhC, torA
